Nucleotides and nucleic acids in Sulfitobacter brevis DSM 11443
Subsystem of EMBL GEMs Sulfitobacter brevis DSM 11443, a genome-scale metabolic model of Sulfitobacter brevis DSM 11443. It holds 6 reactions and 5 genes.
The model file names no subsystems; reactions are grouped by the subsystem or pathway that their identifiers have in BiGG, VMH, KEGG or MetaCyc, so a group may be only a fragment of its pathway.

- H2O + 3'-AMP → Adenosine + Phosphate in the cytosol. 3  nucleotidase  3  AMP (EC 3.1.3.6), encoded by WP_093923189.1.
- H2O + 3'-UMP → Phosphate + Uridine in the cytosol. 3  nucleotidase  3  UMP (EC 3.1.3.6), encoded by WP_093923189.1.
- H2O + 3'-cmp → Cytidine + Phosphate in the cytosol. 3  nucleotidase  3  cMP (EC 3.1.3.6), encoded by WP_093923189.1.
- H2O + 3'-GMP → Guanosine + Phosphate in the cytosol. 3  nucleotidase  guanosine 3  phosphate (EC 3.1.3.6), encoded by WP_093923189.1.
- ATP + N2-Formyl-N1-(5-phospho-D-ribosyl)glycinamide + L-Glutamine + H2O → ADP + 2-(Formamido)-N1-(5-phospho-D-ribosyl)acetamidine + L-Glutamate + 2 H+ + Phosphate in the cytosol. Phosphoribosylformylglycinamidine synthase (EC 6.3.5.3), encoded by WP_093922321.1 and WP_093922322.1 and WP_093924376.1.
- 2 H2O + O2 + Urate → Allantoin + CO2 + Hydrogen peroxide in the cytosol. Uricase (EC 1.7.3.3), encoded by WP_093922673.1.

Genes: WP_093923189.1, WP_093922321.1, WP_093922322.1, WP_093924376.1, WP_093922673.1